Organism: Oryza alta
Source: MapMan bin assignment (PLAZA 5.0)

Genes assigned to this bin (2):
- GWHGAZTO008850
- GWHGAZTO061213

MapMan bin: Chromatin organisation > nucleosome remodeling > other chromatin remodeling activities > Rad54-like group > chromatin remodeling factor (ATRX)
Identifier: 12.4.8.1.2
Parent bin: Chromatin organisation > nucleosome remodeling > other chromatin remodeling activities > Rad54-like group
